Glycogen biosynthesis in Mesorhizobium plurifarium

Class: Glycan biosynthesis. Proteins placed by automatic annotation (unreviewed entries).

Member: glucose-1-phosphate adenylyltransferase (EC 2.7.7.27). Genes: glgC (MPL3356_90143, A0A090GRM4)
  alpha-D-glucose 1-phosphate + ATP + H(+) = ADP-alpha-D-glucose + diphosphate [RHEA:12120]
Member: starch synthase (EC 2.4.1.21). Genes: glgA (MPL3356_90144, A0A090EF60)
  [(1->4)-alpha-D-glucosyl](n) + ADP-alpha-D-glucose = [(1->4)-alpha-D-glucosyl](n+1) + ADP + H(+) [RHEA:18189]
Other members. Genes: glgB (MPL3356_90142, A0A090EFB0)
